# Exopolysaccharide biosynthesis - Leadbettera azotonutricia
KEGG pathway taz00543
Organism: Leadbettera azotonutricia (Prokaryotes > Bacteria > Spirochaetota > Leadbettera)
The steps and any description are KEGG's general ones. This genome's genes are matched to them by orthology.
Class: Metabolism > Glycan biosynthesis and metabolism

## Genes
TREAZ_3077: glycosyltransferase, group 4 family [K02851; EC 2.7.8.33, 2.7.8.35]
TREAZ_0201: alginate O-acetylation protein [K19294]
TREAZ_1147: AlgI [K19294]
TREAZ_0038: serine O-acetyltransferase [K00640; EC 2.3.1.30]
TREAZ_1604: serine O-acetyltransferase [K00640; EC 2.3.1.30]
